Pathway: Ubiquinone and other terpenoid-quinone biosynthesis - Chelonia mydas (green sea turtle)
KEGG pathway cmy00130
Organism: Chelonia mydas (green sea turtle) (Eukaryotes > Animals > Reptiles > Testudines)
Derived from the reference map by orthology, which does not show that the pathway is active here.
Class: Metabolism > Metabolism of cofactors and vitamins

Ubiquinone (UQ), also called coenzyme Q, and plastoquinone (PQ) are electron carriers in oxidative phosphorylation and photosynthesis, respectively. The quinoid nucleus of ubiquinone is derived from the shikimate pathway; 4-hydroxybenzoate is directly formed from chorismate in bacteria, while it can be formed from either chorismate or tyrosine in yeast. The following biosynthesis of terpenoid moiety involves reactions of prenylation, decarboxylation, and three hydroxylations alternating with three methylations. The order of these reactions are somewhat different between bacteria and yeast. Phylloquinone (vitamin K1), menaquinone (vitamin K2), and tocopherol (vitamin E) are fat-soluble vitamins. Phylloquinone is a compound present in all photosynthetic plants serving as a cofactor for photosystem I-mediated electron transport. Menaquinone is an obligatory component of the electron-transfer pathway in bacteria.

## Ubiquinone biosynthesis, eukaryotes, 4-hydroxybenzoate + polyprenyl-PP => ubiquinone (module M00128, complete in this genome)
(1) 4-Hydroxybenzoate + all-trans-Polyprenyl diphosphate => 4-Hydroxy-3-polyprenylbenzoate. all-trans-Polyprenyl diphosphate + 4-Hydroxybenzoate <=> 4-Hydroxy-3-polyprenylbenzoate + Diphosphate (R05000, EC 2.5.1.39). Catalysed by 4-hydroxybenzoate polyprenyltransferase: COQ2 (102945801).
(2) 4-Hydroxy-3-polyprenylbenzoate => 3,4-Dihydroxy-5-polyprenylbenzoate. 4-Hydroxy-3-polyprenylbenzoate + 2 Reduced [2Fe-2S] ferredoxin + Oxygen + 2 H+ <=> 3,4-Dihydroxy-5-polyprenylbenzoate + 2 Oxidized [2Fe-2S] ferredoxin + H2O (R08770, EC 1.14.15.45). Catalysed by 4-hydroxy-3-polyprenylbenzoate 5-hydroxylase / 2-methoxy-6-polyprenylphenol 4-hydroxylase: COQ6 (102944454).
(3) 3,4-Dihydroxy-5-polyprenylbenzoate => 3-Methoxy-4-hydroxy-5-polyprenylbenzoate. 3,4-Dihydroxy-5-polyprenylbenzoate + S-Adenosyl-L-methionine <=> 3-Methoxy-4-hydroxy-5-polyprenylbenzoate + S-Adenosyl-L-homocysteine (R08771, EC 2.1.1.114). Catalysed by polyprenyldihydroxybenzoate methyltransferase / 3-demethylubiquinol 3-O-methyltransferase: COQ3 (102939536).
(4) 3-Methoxy-4-hydroxy-5-polyprenylbenzoate => 2-Polyprenyl-6-methoxyphenol. 3-Methoxy-4-hydroxy-5-polyprenylbenzoate <=> 2-Polyprenyl-6-methoxyphenol + CO2 (R08772, EC 4.1.1.130). Catalysed by 4-hydroxy-3-methoxy-5-polyprenylbenzoate decarboxylase: COQ4 (102944596).
(5) 2-Polyprenyl-6-methoxyphenol => 2-Methoxy-6-all-trans-polyprenyl-1,4-benzoquinol. 2-Polyprenyl-6-methoxyphenol + 2 Reduced [2Fe-2S] ferredoxin + Oxygen + 2 H+ <=> 2-Methoxy-6-all-trans-polyprenyl-1,4-benzoquinol + 2 Oxidized [2Fe-2S] ferredoxin + H2O (R13426, EC 1.14.15.46). Catalysed by 4-hydroxy-3-polyprenylbenzoate 5-hydroxylase / 2-methoxy-6-polyprenylphenol 4-hydroxylase: COQ6.
(6) 2-Methoxy-6-all-trans-polyprenyl-1,4-benzoquinol => 5-Methoxy-2-methyl-3-(all-trans-polyprenyl)benzene-1,4-diol. S-Adenosyl-L-methionine + 2-Methoxy-6-all-trans-polyprenyl-1,4-benzoquinol <=> S-Adenosyl-L-homocysteine + 5-Methoxy-2-methyl-3-(all-trans-polyprenyl)benzene-1,4-diol (R09737, EC 2.1.1.201). Catalysed by 2-methoxy-6-polyprenyl-1,4-benzoquinol methylase: COQ5 (102945271).
(7) 5-Methoxy-2-methyl-3-(all-trans-polyprenyl)benzene-1,4-diol <=> 2-Polyprenyl-3-methyl-6-methoxy-1,4-benzoquinone. Reaction R13456. No gene is listed for this step.
(8) 2-Polyprenyl-3-methyl-6-methoxy-1,4-benzoquinone => 2-Polyprenyl-3-methyl-5-hydroxy-6-methoxy-1,4-benzoquinone. 2-Polyprenyl-3-methyl-6-methoxy-1,4-benzoquinone + NADH + Oxygen <=> 2-Polyprenyl-3-methyl-5-hydroxy-6-methoxy-1,4-benzoquinone + NAD+ + H2O (R13408, EC 1.14.13.253). Catalysed by 3-demethoxyubiquinone 3-hydroxylase (NADH): COQ7 (102943213).
(9) 2-Polyprenyl-3-methyl-5-hydroxy-6-methoxy-1,4-benzoquinone <=> Ubiquinone. 2-Polyprenyl-3-methyl-5-hydroxy-6-methoxy-1,4-benzoquinone + S-Adenosyl-L-methionine <=> Ubiquinone + S-Adenosyl-L-homocysteine (R08781, EC 2.1.1.64). Catalysed by polyprenyldihydroxybenzoate methyltransferase / 3-demethylubiquinol 3-O-methyltransferase: COQ3.

## Further reactions
  5-Methoxy-2-methyl-3-(all-trans-polyprenyl)benzene-1,4-diol => 3-Demethylubiquinol. 5-Methoxy-2-methyl-3-(all-trans-polyprenyl)benzene-1,4-diol + Reduced acceptor + Oxygen <=> 3-Demethylubiquinol + Acceptor + H2O (R12067, EC 1.14.99.60). Catalysed by 3-demethoxyubiquinol 3-hydroxylase: COQ7.
  Phylloquinol => Vitamin K1 epoxide. Gla protein + Vitamin K1 epoxide + H2O <=> Gla protein precursor + Phylloquinol + CO2 + Oxygen (R05144, EC 4.1.1.90). Catalysed by vitamin K-dependent gamma-carboxylase: GGCX (102930896).
  Vitamin K1 epoxide => Phylloquinone. Phylloquinone + Oxidized dithiothreitol + H2O <=> Vitamin K1 epoxide + Dithiothreitol (R03511, EC 1.17.4.4). Catalysed by vitamin-K-epoxide reductase (warfarin-sensitive): VKORC1L1 (102931890), 102937112.
  Phylloquinone => Phylloquinol. Phylloquinone + NADH + H+ <=> Phylloquinol + NAD+ (R03816, EC 1.6.5.2). Catalysed by NAD(P)H dehydrogenase (quinone): NQO1 (102933802).
  Links 2-Polyprenyl-3-methyl-6-methoxy-1,4-benzoquinone and 2-Polyprenyl-3-methyl-5-hydroxy-6-methoxy-1,4-benzoquinone. 2-Polyprenyl-3-methyl-6-methoxy-1,4-benzoquinone + Reduced acceptor + Oxygen <=> 2-Polyprenyl-3-methyl-5-hydroxy-6-methoxy-1,4-benzoquinone + Acceptor + H2O (R08775, EC 1.14.13.-). Catalysed by 3-demethoxyubiquinol 3-hydroxylase: COQ7.
  Menaquinol => 2,3-Epoxymenaquinone. 2,3-Epoxymenaquinone + Gla protein + H2O <=> Menaquinol + Gla protein precursor + CO2 + Oxygen (R09991, EC 4.1.1.90). Catalysed by vitamin K-dependent gamma-carboxylase: GGCX.
  2,3-Epoxymenaquinone => Menaquinone. 2,3-Epoxymenaquinone + Dithiothreitol <=> Menaquinone + Oxidized dithiothreitol + H2O (R09992, EC 1.17.4.4). Catalysed by vitamin-K-epoxide reductase (warfarin-sensitive): VKORC1L1, 102937112.
  Menaquinone => Menaquinol. Menaquinone + H+ + NADH <=> Menaquinol + NAD+ (R02964, EC 1.6.5.2). Catalysed by NAD(P)H dehydrogenase (quinone): NQO1.
  L-Tyrosine => 3-(4-Hydroxyphenyl)pyruvate. L-Tyrosine + 2-Oxoglutarate <=> 3-(4-Hydroxyphenyl)pyruvate + L-Glutamate (R00734, EC 2.6.1.5). Catalysed by tyrosine aminotransferase: TAT (102947455).
  3-(4-Hydroxyphenyl)pyruvate => Homogentisate. 3-(4-Hydroxyphenyl)pyruvate + Oxygen <=> Homogentisate + CO2 (R02521, EC 1.13.11.27). Catalysed by 4-hydroxyphenylpyruvate dioxygenase: HPD (102934914).
  2-Hexaprenyl-3-methyl-5-hydroxy-6-methoxy-1,4-benzoquinone => Ubiquinone. 2-Hexaprenyl-3-methyl-5-hydroxy-6-methoxy-1,4-benzoquinone + S-Adenosyl-L-methionine <=> Ubiquinone-6 + S-Adenosyl-L-homocysteine (R02175, EC 2.1.1.64). Catalysed by polyprenyldihydroxybenzoate methyltransferase / 3-demethylubiquinol 3-O-methyltransferase: COQ3.
  S-Adenosyl-L-methionine + 3-Demethylubiquinone-9 <=> S-Adenosyl-L-homocysteine + Ubiquinone-9 (R07235, EC 2.1.1.64). Catalysed by polyprenyldihydroxybenzoate methyltransferase / 3-demethylubiquinol 3-O-methyltransferase: COQ3.
  2-Polyprenyl-6-methoxyphenol + Oxygen <=> 2-Polyprenyl-6-methoxy-1,4-benzoquinone + H2O (R08773, EC 1.14.13.-). Catalysed by 4-hydroxy-3-polyprenylbenzoate 5-hydroxylase / 2-methoxy-6-polyprenylphenol 4-hydroxylase: COQ6.
  2-Polyprenyl-6-methoxy-1,4-benzoquinone + S-Adenosyl-L-methionine <=> 2-Polyprenyl-3-methyl-6-methoxy-1,4-benzoquinone + S-Adenosyl-L-homocysteine (R08774). Catalysed by 2-methoxy-6-polyprenyl-1,4-benzoquinol methylase: COQ5.

## Modules complete in this genome
  Ubiquinone biosynthesis, eukaryotes, 4-hydroxybenzoate + polyprenyl-PP => ubiquinone (M00128)
